AGORA2 Lachnospiraceae nov ERR1022381: Glycerophospholipid metabolism (part 2 of 2)
Organism: Lachnospiraceae nov ERR1022381
156 reactions and 24 genes.
Reactions are grouped by the subsystem they have in other AGORA2 strains.

85. anteisoheptadecanoyl-phosphatidate cytidylyltransferase (DASYNAI17), EC 2.7.7.41
   CTP + H+ + 1,2-dianteisoheptadecanoyl-sn-glycerol 3-phosphate (14-methyl-hexadecanoyl, anteiso-C17) → CDP-1,2-dianteisoheptadecanoylglycerol (14-methyl-hexadecanoyl, anteiso-C17) + Diphosphate  (cytoplasm)
   Genes: ERR1022381.contigs.RAST.CDS.3701

86. anteisoheptadecanoyl-CDPdiacylglycerolsn-glycerol-3-phosphate 3-phosphatidyltransferase (PGSAAI17), EC 2.7.8.5
   CDP-1,2-dianteisoheptadecanoylglycerol (14-methyl-hexadecanoyl, anteiso-C17) + Glycerol 3-phosphate → CMP + H+ + Phosphatidylglycerophosphate (14-methyl-hexadecanoyl, anteiso-C17)  (cytoplasm)
   Genes: ERR1022381.contigs.RAST.CDS.2139 or ERR1022381.contigs.RAST.CDS.3317

87. anteisoheptadecanoyl-Phosphatidylglycerophosphate phosphohydrolase (PGPPAI17), EC 3.1.3.27
   H2O + Phosphatidylglycerophosphate (14-methyl-hexadecanoyl, anteiso-C17) → Phosphatidylglycerol (14-methyl-hexadecanoyl, anteiso-C17) + phosphate  (cytoplasm)

88. anteisoheptadecanoyl-CDPdiacylglycerol-serine O-phosphatidyltransferase (PSSAAI17), EC 2.7.8.8
   CDP-1,2-dianteisoheptadecanoylglycerol (14-methyl-hexadecanoyl, anteiso-C17) + L-serine → CMP + H+ + Phosphatidylserine (14-methyl-hexadecanoyl, anteiso-C17)  (cytoplasm)
   Genes: ERR1022381.contigs.RAST.CDS.3070

89. anteisoheptadecanoyl-phosphatidylserine decarboxylase (PSDAI17), EC 4.1.1.65
   H+ + Phosphatidylserine (14-methyl-hexadecanoyl, anteiso-C17) → CO2 + Phosphatidylethanolamine (14-methyl-hexadecanoyl, anteiso-C17)  (cytoplasm)
   Genes: ERR1022381.contigs.RAST.CDS.3069

90. isotetradecanoyl-glycerol-3-phosphate O-acyltransferase (G3PATI14), EC 2.3.1.15
   Glycerol 3-phosphate + H+ + fa1coa,Iso-C14:0 CoA Isotetradecanoyl-CoA → 1-isotetradecanoyl-sn-glycerol 3-phosphate (12-methyl-tridecanoyl, iso-C14) + CoA  (cytoplasm)
   Genes: ERR1022381.contigs.RAST.CDS.4685 and ERR1022381.contigs.RAST.CDS.3182

91. isotetradecanoyl-1-acylglycerol-3-phosphate O-acyltransferase (ACOAAGPATI14), EC 2.3.1.51
   1-isotetradecanoyl-sn-glycerol 3-phosphate (12-methyl-tridecanoyl, iso-C14) + fa1coa,Iso-C14:0 CoA Isotetradecanoyl-CoA → CoA + H+ + 1,2-diisotetradecanoyl-sn-glycerol 3-phosphate (12-methyl-tridecanoyl, iso-C14)  (cytoplasm)
   Genes: ERR1022381.contigs.RAST.CDS.3861 or ERR1022381.contigs.RAST.CDS.1493

92. isotetradecanoyl-phosphatidate cytidylyltransferase (DASYNI14), EC 2.7.7.41
   CTP + H+ + 1,2-diisotetradecanoyl-sn-glycerol 3-phosphate (12-methyl-tridecanoyl, iso-C14) → CDP-1,2-diisotetradecanoylglycerol (12-methyl-tridecanoyl, iso-C14) + Diphosphate  (cytoplasm)
   Genes: ERR1022381.contigs.RAST.CDS.3701

93. isotetradecanoyl-CDPdiacylglycerolsn-glycerol-3-phosphate 3-phosphatidyltransferase (PGSAI14), EC 2.7.8.5
   CDP-1,2-diisotetradecanoylglycerol (12-methyl-tridecanoyl, iso-C14) + Glycerol 3-phosphate → CMP + H+ + Phosphatidylglycerophosphate (12-methyltridecanoyl, iso-C14)  (cytoplasm)
   Genes: ERR1022381.contigs.RAST.CDS.2139 or ERR1022381.contigs.RAST.CDS.3317

94. isotetradecanoyl-CDPdiacylglycerol-serine O-phosphatidyltransferase (PSSAI14), EC 2.7.8.8
   CDP-1,2-diisotetradecanoylglycerol (12-methyl-tridecanoyl, iso-C14) + L-serine → CMP + H+ + Phosphatidylserine (12-methyl-tridecanoyl, iso-C14)  (cytoplasm)
   Genes: ERR1022381.contigs.RAST.CDS.3070

95. isotetradecanoyl-phosphatidylserine decarboxylase (PSDI14), EC 4.1.1.65
   H+ + Phosphatidylserine (12-methyl-tridecanoyl, iso-C14) → CO2 + Phosphatidylethanolamine (12-methyl-tridecanoyl, iso-C14)  (cytoplasm)
   Genes: ERR1022381.contigs.RAST.CDS.3069

96. isopentadecanoyl-glycerol-3-phosphate O-acyltransferase (G3PATI15), EC 2.3.1.15
   Glycerol 3-phosphate + H+ + fa3coa,Iso-C15:0 CoA Isopentadecanoyl-CoA → 1-isopentadecanoyl-sn-glycerol 3-phosphate (13-methyl-tetradecanoyl, iso-C15) + CoA  (cytoplasm)
   Genes: ERR1022381.contigs.RAST.CDS.4685 and ERR1022381.contigs.RAST.CDS.3182

97. isopentadecanoyl-1-acylglycerol-3-phosphate O-acyltransferase (ACOAAGPATI15), EC 2.3.1.51
   1-isopentadecanoyl-sn-glycerol 3-phosphate (13-methyl-tetradecanoyl, iso-C15) + fa3coa,Iso-C15:0 CoA Isopentadecanoyl-CoA → CoA + H+ + 1,2-diisopentadecanoyl-sn-glycerol 3-phosphate (13-methyl-tetradecanoyl, iso-C15)  (cytoplasm)
   Genes: ERR1022381.contigs.RAST.CDS.1493 or ERR1022381.contigs.RAST.CDS.3861

98. isopentadecanoyl-phosphatidate cytidylyltransferase (DASYNI15), EC 2.7.7.41
   CTP + H+ + 1,2-diisopentadecanoyl-sn-glycerol 3-phosphate (13-methyl-tetradecanoyl, iso-C15) → CDP-1,2-diisopentadecanoylglycerol (13-methyl-tetradecanoyl, iso-C15) + Diphosphate  (cytoplasm)
   Genes: ERR1022381.contigs.RAST.CDS.3701

99. isopentadecanoyl-CDPdiacylglycerolsn-glycerol-3-phosphate 3-phosphatidyltransferase (PGSAI15), EC 2.7.8.5
   CDP-1,2-diisopentadecanoylglycerol (13-methyl-tetradecanoyl, iso-C15) + Glycerol 3-phosphate → CMP + H+ + Phosphatidylglycerophosphate (13-methyltetradecanoyl, iso-C15)  (cytoplasm)
   Genes: ERR1022381.contigs.RAST.CDS.2139 or ERR1022381.contigs.RAST.CDS.3317

100. isopentadecanoyl-CDPdiacylglycerol-serine O-phosphatidyltransferase (PSSAI15), EC 2.7.8.8
   CDP-1,2-diisopentadecanoylglycerol (13-methyl-tetradecanoyl, iso-C15) + L-serine → CMP + H+ + Phosphatidylserine (13-methyl-tetradecanoyl, iso-C15)  (cytoplasm)
   Genes: ERR1022381.contigs.RAST.CDS.3070

101. isopentadecanoyl-phosphatidylserine decarboxylase (PSDI15), EC 4.1.1.65
   H+ + Phosphatidylserine (13-methyl-tetradecanoyl, iso-C15) → CO2 + Phosphatidylethanolamine (13-methyl-tetradecanoyl, iso-C15)  (cytoplasm)
   Genes: ERR1022381.contigs.RAST.CDS.3069

102. isohexadecanoyl-glycerol-3-phosphate O-acyltransferase (G3PATI16), EC 2.3.1.15
   Glycerol 3-phosphate + H+ + fa6coa,Iso-C16:0 CoA Isohexadecanoyl-CoA → 1-isohexadecanoyl-sn-glycerol 3-phosphate (14-methyl-pentadecanoyl, iso-C16) + CoA  (cytoplasm)
   Genes: ERR1022381.contigs.RAST.CDS.3182 and ERR1022381.contigs.RAST.CDS.4685

103. isohexadecanoyl-1-acylglycerol-3-phosphate O-acyltransferase (ACOAAGPATI16), EC 2.3.1.51
   1-isohexadecanoyl-sn-glycerol 3-phosphate (14-methyl-pentadecanoyl, iso-C16) + fa6coa,Iso-C16:0 CoA Isohexadecanoyl-CoA → CoA + H+ + 1,2-diisohexadecanoyl-sn-glycerol 3-phosphate (14-methyl-pentadecanoyl, iso-C16)  (cytoplasm)
   Genes: ERR1022381.contigs.RAST.CDS.1493 or ERR1022381.contigs.RAST.CDS.3861

104. isohexadecanoyl-phosphatidate cytidylyltransferase (DASYNI16), EC 2.7.7.41
   CTP + H+ + 1,2-diisohexadecanoyl-sn-glycerol 3-phosphate (14-methyl-pentadecanoyl, iso-C16) → CDP-1,2-diisohexadecanoylglycerol (14-methyl-pentadecanoyl, iso-C16) + Diphosphate  (cytoplasm)
   Genes: ERR1022381.contigs.RAST.CDS.3701

105. isohexadecanoyl-CDPdiacylglycerolsn-glycerol-3-phosphate 3-phosphatidyltransferase (PGSAI16), EC 2.7.8.5
   CDP-1,2-diisohexadecanoylglycerol (14-methyl-pentadecanoyl, iso-C16) + Glycerol 3-phosphate → CMP + H+ + Phosphatidylglycerophosphate (14-methylpentadecanoyl, iso-C16)  (cytoplasm)
   Genes: ERR1022381.contigs.RAST.CDS.3317 or ERR1022381.contigs.RAST.CDS.2139

106. isohexadecanoyl-CDPdiacylglycerol-serine O-phosphatidyltransferase (PSSAI16), EC 2.7.8.8
   CDP-1,2-diisohexadecanoylglycerol (14-methyl-pentadecanoyl, iso-C16) + L-serine → CMP + H+ + Phosphatidylserine (14-methyl-pentadecanoyl, iso-C16)  (cytoplasm)
   Genes: ERR1022381.contigs.RAST.CDS.3070

107. isohexadecanoyl-phosphatidylserine decarboxylase (PSDI16), EC 4.1.1.65
   H+ + Phosphatidylserine (14-methyl-pentadecanoyl, iso-C16) → CO2 + Phosphatidylethanolamine (14-methyl-pentadecanoyl, iso-C16)  (cytoplasm)
   Genes: ERR1022381.contigs.RAST.CDS.3069

108. isoheptadecanoyl-glycerol-3-phosphate O-acyltransferase (G3PATI17), EC 2.3.1.15
   Glycerol 3-phosphate + fa11coa, Iso-C17:0 CoA Isoheptadecanoyl-CoA → 1-isoheptadecanoyl-sn-glycerol 3-phosphate (15-methyl-hexadecanoyl, iso-C17) + CoA  (cytoplasm)
   Genes: ERR1022381.contigs.RAST.CDS.4685 and ERR1022381.contigs.RAST.CDS.3182

109. isoheptadecanoyl-1-acylglycerol-3-phosphate O-acyltransferase (ACOAAGPATI17), EC 2.3.1.51
   1-isoheptadecanoyl-sn-glycerol 3-phosphate (15-methyl-hexadecanoyl, iso-C17) + fa11coa, Iso-C17:0 CoA Isoheptadecanoyl-CoA → CoA + 1,2-diisoheptadecanoyl-sn-glycerol 3-phosphate (15-methyl-hexadecanoyl, iso-C17)  (cytoplasm)
   Genes: ERR1022381.contigs.RAST.CDS.1493 or ERR1022381.contigs.RAST.CDS.3861

110. isoheptadecanoyl-phosphatidate cytidylyltransferase (DASYNI17), EC 2.7.7.41
   CTP + H+ + 1,2-diisoheptadecanoyl-sn-glycerol 3-phosphate (15-methyl-hexadecanoyl, iso-C17) → CDP-1,2-diisoheptadecanoylglycerol (15-methyl-hexadecanoyl, iso-C17) + Diphosphate  (cytoplasm)
   Genes: ERR1022381.contigs.RAST.CDS.3701

111. isoheptadecanoyl-CDPdiacylglycerolsn-glycerol-3-phosphate 3-phosphatidyltransferase (PGSAI17), EC 2.7.8.5
   CDP-1,2-diisoheptadecanoylglycerol (15-methyl-hexadecanoyl, iso-C17) + Glycerol 3-phosphate → CMP + H+ + Phosphatidylglycerophosphate (15-methyl-hexadecanoyl, iso-C17)  (cytoplasm)
   Genes: ERR1022381.contigs.RAST.CDS.2139 or ERR1022381.contigs.RAST.CDS.3317

112. isoheptadecanoyl-Phosphatidylglycerophosphate phosphohydrolase (PGPPI17), EC 3.1.3.27
   H2O + Phosphatidylglycerophosphate (15-methyl-hexadecanoyl, iso-C17) → Phosphatidylglycerol (15-methyl-hexadecanoyl, iso-C17) + phosphate  (cytoplasm)

113. isoheptadecanoyl-CDPdiacylglycerol-serine O-phosphatidyltransferase (PSSAI17), EC 2.7.8.8
   CDP-1,2-diisoheptadecanoylglycerol (15-methyl-hexadecanoyl, iso-C17) + L-serine → CMP + H+ + Phosphatidylserine (15-methyl-hexadecanoyl, iso-C17)  (cytoplasm)
   Genes: ERR1022381.contigs.RAST.CDS.3070

114. isoheptadecanoyl-phosphatidylserine decarboxylase (PSDI17), EC 4.1.1.65
   H+ + Phosphatidylserine (15-methyl-hexadecanoyl, iso-C17) → CO2 + Phosphatidylethanolamine (15-methyl-hexadecanoyl, iso-C17)  (cytoplasm)
   Genes: ERR1022381.contigs.RAST.CDS.3069

115. glycerol-3-phosphate cytidylyltransferase (G3PCT), EC 2.7.7.39
   CTP + Glycerol 3-phosphate + H+ → CDPglycerol + Diphosphate  (cytoplasm)

116. glycerol-3-phosphate dehydrogenase (NADP) (G3PD2), EC 1.1.1.94
   Glycerol 3-phosphate + NADP+ → Dihydroxyacetone phosphate + H+ + NADPH  (cytoplasm)
   Genes: ERR1022381.contigs.RAST.CDS.4686

117. Phosphatidylserine syntase (n-C18:0) (PSSA180), EC 2.7.8.8
   CDP-1,2-dioctadecanoylglycerol + L-serine → CMP + H+ + phosphatidylserine (dioctadecanoyl, n-C18:0)  (cytoplasm)
   Genes: ERR1022381.contigs.RAST.CDS.3070

118. Phosphatidylserine decarboxylase (n-C18:0) (PSD180), EC 4.1.1.65
   H+ + phosphatidylserine (dioctadecanoyl, n-C18:0) → CO2 + phosphatidylethanolamine (dioctadecanoyl, n-C18:0)  (cytoplasm)
   Genes: ERR1022381.contigs.RAST.CDS.3069

119. Glycerophosphodiester Phosphodiesterase (Glycerophosphocholine) (GPDDA1), EC 3.1.4.2, 3.1.4.46
   sn-Glycero-3-phosphocholine + H2O → Choline + Glycerol 3-phosphate + H+  (cytoplasm)
   Genes: ERR1022381.contigs.RAST.CDS.3803 or ERR1022381.contigs.RAST.CDS.3648

120. Lysophospholipase L1 (2-acylglycerophosphoethanolamine, n-C12:0) (LPLIPAL1E120), EC 3.1.1.5
   1-Acyl-sn-glycero-3-phosphoethanolamine (n-C12:0) + H2O → laurate + sn-Glycero-3-phosphoethanolamine + H+  (cytoplasm)
   Genes: ERR1022381.contigs.RAST.CDS.5354 or ERR1022381.contigs.RAST.CDS.5355 or ERR1022381.contigs.RAST.CDS.5353

121. Glycerophosphodiester phosphodiesterase (Glycerophosphoethanolamine) (GPDDA2), EC 3.1.4.46
   sn-Glycero-3-phosphoethanolamine + H2O → Ethanolamine + Glycerol 3-phosphate + H+  (cytoplasm)
   Genes: ERR1022381.contigs.RAST.CDS.3648 or ERR1022381.contigs.RAST.CDS.3803

122. Lysophospholipase L1 (2-acylglycerophosphoethanolamine, n-C14:0) (LPLIPAL1E140), EC 3.1.1.5
   1-Acyl-sn-glycero-3-phosphoethanolamine (n-C14:0) + H2O → sn-Glycero-3-phosphoethanolamine + H+ + tetradecanoate (n-C14:0)  (cytoplasm)
   Genes: ERR1022381.contigs.RAST.CDS.5353 or ERR1022381.contigs.RAST.CDS.5355 or ERR1022381.contigs.RAST.CDS.5354

123. Lysophospholipase L1 (2-acylglycerophosphoethanolamine, n-C14:1) (LPLIPAL1E141), EC 3.1.1.5
   1-Acyl-sn-glycero-3-phosphoethanolamine (n-C14:1) + H2O → sn-Glycero-3-phosphoethanolamine + H+ + tetradecenoate (n-C14:1)  (cytoplasm)
   Genes: ERR1022381.contigs.RAST.CDS.5355 or ERR1022381.contigs.RAST.CDS.5353 or ERR1022381.contigs.RAST.CDS.5354

124. Lysophospholipase L1 (2-acylglycerophosphoethanolamine, n-C16:0) (LPLIPAL1E160), EC 3.1.1.5
   1-Acyl-sn-glycero-3-phosphoethanolamine (n-C16:0) + H2O → sn-Glycero-3-phosphoethanolamine + H+ + Hexadecanoate (n-C16:0)  (cytoplasm)
   Genes: ERR1022381.contigs.RAST.CDS.5353 or ERR1022381.contigs.RAST.CDS.5355 or ERR1022381.contigs.RAST.CDS.5354

125. Lysophospholipase L1 (2-acylglycerophosphoethanolamine, n-C16:1) (LPLIPAL1E161), EC 3.1.1.5
   1-Acyl-sn-glycero-3-phosphoethanolamine (n-C16:1) + H2O → sn-Glycero-3-phosphoethanolamine + H+ + Hexadecenoate (n-C16:1)  (cytoplasm)
   Genes: ERR1022381.contigs.RAST.CDS.5355 or ERR1022381.contigs.RAST.CDS.5353 or ERR1022381.contigs.RAST.CDS.5354

126. Lysophospholipase L1 (2-acylglycerophosphoethanolamine, n-C18:0) (LPLIPAL1E180), EC 3.1.1.5
   1-Acyl-sn-glycero-3-phosphoethanolamine (n-C18:0) + H2O → sn-Glycero-3-phosphoethanolamine + H+ + octadecanoate (n-C18:0)  (cytoplasm)
   Genes: ERR1022381.contigs.RAST.CDS.5354 or ERR1022381.contigs.RAST.CDS.5353 or ERR1022381.contigs.RAST.CDS.5355

127. Lysophospholipase L1 (2-acylglycerophosphoethanolamine, n-C18:1) (LPLIPAL1E181), EC 3.1.1.5
   1-Acyl-sn-glycero-3-phosphoethanolamine (n-C18:1) + H2O → sn-Glycero-3-phosphoethanolamine + H+ + octadecenoate (n-C18:1)  (cytoplasm)
   Genes: ERR1022381.contigs.RAST.CDS.5354 or ERR1022381.contigs.RAST.CDS.5353 or ERR1022381.contigs.RAST.CDS.5355

128. Lysophospholipase L1 (2-acylglycerophosphoglycerol, n-C12:0) (LPLIPAL1G120), EC 3.1.1.5
   1-Acyl-sn-glycero-3-phosphoglycerol (n-C12:0) + H2O → laurate + Glycerophosphoglycerol + H+  (cytoplasm)
   Genes: ERR1022381.contigs.RAST.CDS.5355 or ERR1022381.contigs.RAST.CDS.5353 or ERR1022381.contigs.RAST.CDS.5354

129. Glycerophosphodiester phosphodiesterase (Glycerophosphoglycerol) (GPDDA4), EC 3.1.4.46
   Glycerophosphoglycerol + H2O → Glycerol 3-phosphate + Glycerol + H+  (cytoplasm)
   Genes: ERR1022381.contigs.RAST.CDS.3648 or ERR1022381.contigs.RAST.CDS.3803

130. Lysophospholipase L1 (2-acylglycerophosphoglycerol, n-C14:0) (LPLIPAL1G140), EC 3.1.1.5
   1-Acyl-sn-glycero-3-phosphoglycerol (n-C14:0) + H2O → Glycerophosphoglycerol + H+ + tetradecanoate (n-C14:0)  (cytoplasm)
   Genes: ERR1022381.contigs.RAST.CDS.5354 or ERR1022381.contigs.RAST.CDS.5353 or ERR1022381.contigs.RAST.CDS.5355

131. Lysophospholipase L1 (2-acylglycerophosphoglycerol, n-C14:1) (LPLIPAL1G141), EC 3.1.1.5
   1-Acyl-sn-glycero-3-phosphoglycerol (n-C14:1) + H2O → Glycerophosphoglycerol + H+ + tetradecenoate (n-C14:1)  (cytoplasm)
   Genes: ERR1022381.contigs.RAST.CDS.5355 or ERR1022381.contigs.RAST.CDS.5353 or ERR1022381.contigs.RAST.CDS.5354

132. Lysophospholipase L1 (2-acylglycerophosphoglycerol, n-C16:0) (LPLIPAL1G160), EC 3.1.1.5
   1-Acyl-sn-glycero-3-phosphoglycerol (n-C16:0) + H2O → Glycerophosphoglycerol + H+ + Hexadecanoate (n-C16:0)  (cytoplasm)
   Genes: ERR1022381.contigs.RAST.CDS.5353 or ERR1022381.contigs.RAST.CDS.5355 or ERR1022381.contigs.RAST.CDS.5354

133. Lysophospholipase L1 (2-acylglycerophosphoglycerol, n-C16:1) (LPLIPAL1G161), EC 3.1.1.5
   1-Acyl-sn-glycero-3-phosphoglycerol (n-C16:1) + H2O → Glycerophosphoglycerol + H+ + Hexadecenoate (n-C16:1)  (cytoplasm)
   Genes: ERR1022381.contigs.RAST.CDS.5353 or ERR1022381.contigs.RAST.CDS.5355 or ERR1022381.contigs.RAST.CDS.5354

134. Lysophospholipase L1 (2-acylglycerophosphoglycerol, n-C18:0) (LPLIPAL1G180), EC 3.1.1.5
   1-Acyl-sn-glycero-3-phosphoglycerol (n-C18:0) + H2O → Glycerophosphoglycerol + H+ + octadecanoate (n-C18:0)  (cytoplasm)
   Genes: ERR1022381.contigs.RAST.CDS.5354 or ERR1022381.contigs.RAST.CDS.5355 or ERR1022381.contigs.RAST.CDS.5353

135. Lysophospholipase L1 (2-acylglycerophosphoglycerol, n-C18:1) (LPLIPAL1G181), EC 3.1.1.5
   1-Acyl-sn-glycero-3-phosphoglycerol (n-C18:1) + H2O → Glycerophosphoglycerol + H+ + octadecenoate (n-C18:1)  (cytoplasm)
   Genes: ERR1022381.contigs.RAST.CDS.5354 or ERR1022381.contigs.RAST.CDS.5353 or ERR1022381.contigs.RAST.CDS.5355

136. Lysophospholipase L2 (2-acylglycerophosphotidate, n-C12:0) (LPLIPAL2A120), EC 3.1.1.5
   2-dodecanoyl-sn-glycerol 3-phosphate + H2O → laurate + Glycerol 3-phosphate + 2 H+  (cytoplasm)
   Genes: ERR1022381.contigs.RAST.CDS.5353 or ERR1022381.contigs.RAST.CDS.5355 or ERR1022381.contigs.RAST.CDS.5354

137. Lysophospholipase L2 (2-acylglycerophosphotidate, n-C14:0) (LPLIPAL2A140), EC 3.1.1.5
   2-tetradecanoyl-sn-glycerol 3-phosphate + H2O → Glycerol 3-phosphate + 2 H+ + tetradecanoate (n-C14:0)  (cytoplasm)
   Genes: ERR1022381.contigs.RAST.CDS.5354 or ERR1022381.contigs.RAST.CDS.5355 or ERR1022381.contigs.RAST.CDS.5353

138. Lysophospholipase L2 (2-acylglycerophosphotidate, n-C14:1) (LPLIPAL2A141), EC 3.1.1.5
   2-tetradec-7-enoyl-sn-glycerol 3-phosphate + H2O → Glycerol 3-phosphate + 2 H+ + tetradecenoate (n-C14:1)  (cytoplasm)
   Genes: ERR1022381.contigs.RAST.CDS.5353 or ERR1022381.contigs.RAST.CDS.5355 or ERR1022381.contigs.RAST.CDS.5354

139. Lysophospholipase L2 (2-acylglycerophosphotidate, n-C16:0) (LPLIPAL2A160), EC 3.1.1.5
   2-hexadecanoyl-sn-glycerol 3-phosphate + H2O → Glycerol 3-phosphate + 2 H+ + Hexadecanoate (n-C16:0)  (cytoplasm)
   Genes: ERR1022381.contigs.RAST.CDS.5353 or ERR1022381.contigs.RAST.CDS.5355 or ERR1022381.contigs.RAST.CDS.5354

140. Lysophospholipase L2 (2-acylglycerophosphotidate, n-C16:1) (LPLIPAL2A161), EC 3.1.1.5
   2-hexadec-9-enoyl-sn-glycerol 3-phosphate + H2O → Glycerol 3-phosphate + 2 H+ + Hexadecenoate (n-C16:1)  (cytoplasm)
   Genes: ERR1022381.contigs.RAST.CDS.5353 or ERR1022381.contigs.RAST.CDS.5355 or ERR1022381.contigs.RAST.CDS.5354

141. Lysophospholipase L2 (2-acylglycerophosphotidate, n-C18:0) (LPLIPAL2A180), EC 3.1.1.5
   2-octadecanoyl-sn-glycerol 3-phosphate + H2O → Glycerol 3-phosphate + 2 H+ + octadecanoate (n-C18:0)  (cytoplasm)
   Genes: ERR1022381.contigs.RAST.CDS.5354 or ERR1022381.contigs.RAST.CDS.5355 or ERR1022381.contigs.RAST.CDS.5353

142. Lysophospholipase L2 (2-acylglycerophosphotidate, n-C18:1) (LPLIPAL2A181), EC 3.1.1.5
   2-octadec-11-enoyl-sn-glycerol 3-phosphate + H2O → Glycerol 3-phosphate + 2 H+ + octadecenoate (n-C18:1)  (cytoplasm)
   Genes: ERR1022381.contigs.RAST.CDS.5355 or ERR1022381.contigs.RAST.CDS.5353 or ERR1022381.contigs.RAST.CDS.5354

143. Lysophospholipase L2 (2-acylglycerophosphoethanolamine, n-C12:0) (LPLIPAL2E120), EC 3.1.1.5
   2-Acyl-sn-glycero-3-phosphoethanolamine (n-C12:0) + H2O → laurate + sn-Glycero-3-phosphoethanolamine + H+  (cytoplasm)
   Genes: ERR1022381.contigs.RAST.CDS.5353 or ERR1022381.contigs.RAST.CDS.5355 or ERR1022381.contigs.RAST.CDS.5354

144. Lysophospholipase L2 (2-acylglycerophosphoethanolamine, n-C14:0) (LPLIPAL2E140), EC 3.1.1.5
   2-Acyl-sn-glycero-3-phosphoethanolamine (n-C14:0) + H2O → sn-Glycero-3-phosphoethanolamine + H+ + tetradecanoate (n-C14:0)  (cytoplasm)
   Genes: ERR1022381.contigs.RAST.CDS.5354 or ERR1022381.contigs.RAST.CDS.5353 or ERR1022381.contigs.RAST.CDS.5355

145. Lysophospholipase L2 (2-acylglycerophosphoethanolamine, n-C14:1) (LPLIPAL2E141), EC 3.1.1.5
   2-Acyl-sn-glycero-3-phosphoethanolamine (n-C14:1) + H2O → sn-Glycero-3-phosphoethanolamine + H+ + tetradecenoate (n-C14:1)  (cytoplasm)
   Genes: ERR1022381.contigs.RAST.CDS.5353 or ERR1022381.contigs.RAST.CDS.5355 or ERR1022381.contigs.RAST.CDS.5354

146. Lysophospholipase L2 (2-acylglycerophosphoethanolamine, n-C16:0) (LPLIPAL2E160), EC 3.1.1.5
   2-Acyl-sn-glycero-3-phosphoethanolamine (n-C16:0) + H2O → sn-Glycero-3-phosphoethanolamine + H+ + Hexadecanoate (n-C16:0)  (cytoplasm)
   Genes: ERR1022381.contigs.RAST.CDS.5355 or ERR1022381.contigs.RAST.CDS.5353 or ERR1022381.contigs.RAST.CDS.5354

147. Lysophospholipase L2 (2-acylglycerophosphoethanolamine, n-C16:1) (LPLIPAL2E161), EC 3.1.1.5
   2-Acyl-sn-glycero-3-phosphoethanolamine (n-C16:1) + H2O → sn-Glycero-3-phosphoethanolamine + H+ + Hexadecenoate (n-C16:1)  (cytoplasm)
   Genes: ERR1022381.contigs.RAST.CDS.5355 or ERR1022381.contigs.RAST.CDS.5353 or ERR1022381.contigs.RAST.CDS.5354

148. Lysophospholipase L2 (2-acylglycerophosphoethanolamine, n-C18:0) (LPLIPAL2E180), EC 3.1.1.5
   2-Acyl-sn-glycero-3-phosphoethanolamine (n-C18:0) + H2O → sn-Glycero-3-phosphoethanolamine + H+ + octadecanoate (n-C18:0)  (cytoplasm)
   Genes: ERR1022381.contigs.RAST.CDS.5355 or ERR1022381.contigs.RAST.CDS.5353 or ERR1022381.contigs.RAST.CDS.5354

149. Lysophospholipase L2 (2-acylglycerophosphoethanolamine, n-C18:1) (LPLIPAL2E181), EC 3.1.1.5
   2-Acyl-sn-glycero-3-phosphoethanolamine (n-C18:1) + H2O → sn-Glycero-3-phosphoethanolamine + H+ + octadecenoate (n-C18:1)  (cytoplasm)
   Genes: ERR1022381.contigs.RAST.CDS.5355 or ERR1022381.contigs.RAST.CDS.5353 or ERR1022381.contigs.RAST.CDS.5354

150. Lysophospholipase L2 (2-acylglycerophosphoglycerol, n-C12:0) (LPLIPAL2G120), EC 3.1.1.5
   2-Acyl-sn-glycero-3-phosphoglycerol (n-C12:0) + H2O → laurate + Glycerophosphoglycerol + H+  (cytoplasm)
   Genes: ERR1022381.contigs.RAST.CDS.5353 or ERR1022381.contigs.RAST.CDS.5355 or ERR1022381.contigs.RAST.CDS.5354

151. Lysophospholipase L2 (2-acylglycerophosphoglycerol, n-C14:0) (LPLIPAL2G140), EC 3.1.1.5
   2-Acyl-sn-glycero-3-phosphoglycerol (n-C14:0) + H2O → Glycerophosphoglycerol + H+ + tetradecanoate (n-C14:0)  (cytoplasm)
   Genes: ERR1022381.contigs.RAST.CDS.5354 or ERR1022381.contigs.RAST.CDS.5353 or ERR1022381.contigs.RAST.CDS.5355

152. Lysophospholipase L2 (2-acylglycerophosphoglycerol, n-C14:1) (LPLIPAL2G141), EC 3.1.1.5
   2-Acyl-sn-glycero-3-phosphoglycerol (n-C14:1) + H2O → Glycerophosphoglycerol + H+ + tetradecenoate (n-C14:1)  (cytoplasm)
   Genes: ERR1022381.contigs.RAST.CDS.5355 or ERR1022381.contigs.RAST.CDS.5353 or ERR1022381.contigs.RAST.CDS.5354

153. Lysophospholipase L2 (2-acylglycerophosphoglycerol, n-C16:0) (LPLIPAL2G160), EC 3.1.1.5
   2-Acyl-sn-glycero-3-phosphoglycerol (n-C16:0) + H2O → Glycerophosphoglycerol + H+ + Hexadecanoate (n-C16:0)  (cytoplasm)
   Genes: ERR1022381.contigs.RAST.CDS.5354 or ERR1022381.contigs.RAST.CDS.5353 or ERR1022381.contigs.RAST.CDS.5355

154. Lysophospholipase L2 (2-acylglycerophosphoglycerol, n-C16:1) (LPLIPAL2G161), EC 3.1.1.5
   2-Acyl-sn-glycero-3-phosphoglycerol (n-C16:1) + H2O → Glycerophosphoglycerol + H+ + Hexadecenoate (n-C16:1)  (cytoplasm)
   Genes: ERR1022381.contigs.RAST.CDS.5355 or ERR1022381.contigs.RAST.CDS.5353 or ERR1022381.contigs.RAST.CDS.5354

155. Lysophospholipase L2 (2-acylglycerophosphoglycerol, n-C18:0) (LPLIPAL2G180), EC 3.1.1.5
   2-Acyl-sn-glycero-3-phosphoglycerol (n-C18:0) + H2O → Glycerophosphoglycerol + H+ + octadecanoate (n-C18:0)  (cytoplasm)
   Genes: ERR1022381.contigs.RAST.CDS.5354 or ERR1022381.contigs.RAST.CDS.5355 or ERR1022381.contigs.RAST.CDS.5353

156. Lysophospholipase L2 (2-acylglycerophosphoglycerol, n-C18:1) (LPLIPAL2G181), EC 3.1.1.5
   2-Acyl-sn-glycero-3-phosphoglycerol (n-C18:1) + H2O → Glycerophosphoglycerol + H+ + octadecenoate (n-C18:1)  (cytoplasm)
   Genes: ERR1022381.contigs.RAST.CDS.5354 or ERR1022381.contigs.RAST.CDS.5355 or ERR1022381.contigs.RAST.CDS.5353